Pseudomonas sp. VLB120
======================

Carbohydrate-active enzymes of this genome, by CAZy family (locus or protein name [GenBank protein]).
Taxonomy ID: 69328
Lineage: cellular organisms; Bacteria; Pseudomonadati; Pseudomonadota; Gammaproteobacteria; Pseudomonadales; Pseudomonadaceae; Pseudomonas; unclassified Pseudomonas
Glycoside Hydrolases (GH) in 27 proteins; GlycosylTransferases (GT) in 45 proteins; Polysaccharide Lyases (PL) in 3 proteins; Carbohydrate Esterases (CE) in 2 proteins; Carbohydrate-Binding Modules (CBM) in 7 proteins

GH3 (3): IF103_07955 (NagZ) [QQZ38644.1]; IF103_10070 [QQZ38236.1]; IF103_05020 (BglX) [QQZ37302.1]
GH8 (1): IF103_00825 (BcsZ) [QQZ36503.1]
GH13 (3): IF103_09420 [QQZ38113.1]; IF103_09295 [QQZ38088.1]; IF103_09300 (TreS) [QQZ38089.1]
GH17 (1): IF103_06330 [QQZ37549.1]
GH17+GT2 (1): IF103_18590 [QQZ35212.1]
GH23 (4): IF103_19060 (MltF) [QQZ35303.1]; IF103_07885 [QQZ37837.1]; IF103_13155 [QQZ34212.1]; IF103_08335 [QQZ37917.1]
GH23+CBM50+CBM50 (1): IF103_08675 [QQZ37976.1]
GH50 (1): IF103_05570 [QQZ37407.1]
GH73 (1): IF103_16855 (FlgJ) [QQZ34900.1]
GH77 (1): IF103_09425 (MalQ) [QQZ38114.1]
GH102 (1): IF103_02165 [QQZ36762.1]
GH103 (2): IF103_02960 [QQZ36916.1]; IF103_21350 (MltB) [QQZ35727.1]
GH148 (1): IF103_11540 [QQZ38499.1]
GH186 (1): IF103_01895 [QQZ36710.1]
GHnc (2): IF103_07175 (MltG) [QQZ37710.1]; IF103_21345 [QQZ35726.1]
GT2 (10): IF103_11585 [QQZ38508.1]; IF103_11560 [QQZ38503.1]; IF103_11570 [QQZ38505.1]; IF103_06640 [QQZ37610.1]; IF103_01900 (MdoH) [QQZ36711.1]; IF103_01625 [QQZ36657.1]; IF103_06550 [QQZ37592.1]; IF103_04215 [QQZ37150.1]; IF103_14965 [QQZ34555.1]; IF103_00815 (BcsA) [QQZ36501.1]
GT2+GT2 (2): IF103_16800 [QQZ34890.1]; IF103_16840 [QQZ34897.1]
GT4 (9): IF103_11580 [QQZ38507.1]; IF103_02325 [QQZ36794.1]; IF103_06570 [QQZ37596.1]; IF103_20230 [QQZ35523.1]; IF103_02350 [QQZ36799.1]; IF103_22650 [QQZ35963.1]; IF103_06575 [QQZ37597.1]; IF103_04845 [QQZ37269.1]; IF103_07845 [QQZ37829.1]
GT5 (1): IF103_09435 (GlgA) [QQZ38116.1]
GT9 (2): IF103_22655 (WaaC) [QQZ35964.1]; IF103_22660 (WaaF) [QQZ35965.1]
GT19 (1): IF103_18475 (LpxB) [QQZ35190.1]
GT25 (1): IF103_14900 [QQZ34545.1]
GT26 (1): IF103_11590 [QQZ38509.1]
GT28 (1): IF103_04495 (MurG) [QQZ37200.1]
GT30 (1): IF103_02400 (WaaA) [QQZ36809.1]
GT35 (1): IF103_01795 [QQZ36691.1]
GT51 (4): IF103_21215 (PbpC) [QQZ35701.1]; IF103_01380 (MtgA) [QQZ36610.1]; IF103_01495 [QQZ36633.1]; IF103_03640 (MrcB) [QQZ37042.1]
GT73 (1): IF103_06650 [QQZ37612.1]
GT104 (1): IF103_06845 (EarP) [QQZ37650.1]
GT119 (2): IF103_04490 (FtsW) [QQZ38631.1]; IF103_21355 (RodA) [QQZ38747.1]
GT121 (2): IF103_06635 [QQZ37609.1]; IF103_02360 [QQZ36801.1]
GT135 (1): IF103_06560 (WzY) [QQZ37594.1]
GTnc (3): IF103_02340 [QQZ36797.1]; IF103_16780 (PseG) [QQZ34886.1]; IF103_14045 [QQZ34379.1]
PL5 (2): IF103_15005 [QQZ38699.1]; IF103_04185 [QQZ37144.1]
PL7 (1): IF103_12880 [QQZ34159.1]
CE4 (1): IF103_16210 (PuuE) [QQZ34786.1]
CE11 (1): IF103_04525 [QQZ37206.1]
CBM48+GH13 (3): IF103_09410 (GlgX) [QQZ38111.1]; IF103_09305 (GlgB) [QQZ38090.1]; IF103_09430 (TreZ) [QQZ38115.1]
CBM50 (3): IF103_18390 [QQZ38727.1]; IF103_23375 (LysM) [QQZ36094.1]; IF103_02535 [QQZ36834.1]